Organism: Candidatus Francisella endociliophora. Proteins placed by automatic annotation (unreviewed entries).

Member: glycine hydroxymethyltransferase (EC 2.1.2.1). Genes: glyA (LO80_02925, A0A097EN91)
  (6R)-5,10-methylene-5,6,7,8-tetrahydrofolate + glycine + H2O = (6S)-5,6,7,8-tetrahydrofolate + L-serine [RHEA:15481]
Member: methenyltetrahydrofolate cyclohydrolase (EC 3.5.4.9); methylenetetrahydrofolate dehydrogenase (NADP(+)) (EC 1.5.1.5). Genes: folD (LO80_04465, A0A097EP03)
  (6R)-5,10-methenyltetrahydrofolate + H2O = (6R)-10-formyltetrahydrofolate + H(+) [RHEA:23700]
  (6R)-5,10-methylene-5,6,7,8-tetrahydrofolate + NADP(+) = (6R)-5,10-methenyltetrahydrofolate + NADPH [RHEA:22812]

Pathway: tetrahydrofolate interconversion (one-carbon metabolism) in Candidatus Francisella endociliophora.
